EMBL GEMs Microvirgula aerodenitrificans DSM 15089: Pyruvate metabolism
Organism: Microvirgula aerodenitrificans DSM 15089
11 reactions and 13 genes.
The model file names no subsystems; reactions are grouped by the subsystem or pathway that their identifiers have in BiGG, VMH, KEGG or MetaCyc, so a group may be only a fragment of its pathway.

1. Acetate kinase (ACKr), EC 2.7.2.15
   Acetate + ATP ⇌ Acetyl phosphate + ADP  (cytosol)
   Genes: WP_028497564.1 or WP_028499949.1

2. Phosphotransacetylase (PTAr), EC 2.3.1.8
   Acetyl-CoA + Phosphate ⇌ Acetyl phosphate + CoA  (cytosol)
   Genes: WP_028499950.1

3. Acetyl-CoA synthetase (ACS), EC 6.2.1.1
   Acetate + ATP + CoA → Acetyl-CoA + AMP + Diphosphate  (cytosol)
   Genes: WP_028498200.1 or WP_028499673.1 or WP_028500038.1

4. Succinyl-CoA:acetate CoA transferase (SUCOAACTr), EC 2.8.3.18
   Acetate + Succinyl-CoA ⇌ Acetyl-CoA + Succinate  (cytosol)
   Genes: WP_028499955.1

5. Alcohol dehydrogenase (ethanol) (ALCD2x), EC 1.1.1.71
   Ethanol + NAD+ ⇌ Acetaldehyde + H+ + NADH  (cytosol)
   Genes: WP_028499449.1

6. Aldose reductase (acetol) (ALR3)
   Acetol + H+ + NADPH → (S)-Propane-1,2-diol + NADP+  (cytosol)

7. D-Lactaldehyde NAD+ oxidoreductase (glutathione-formylating) (LALDO)
   Reduced glutathione + D-Lactaldehyde + NAD+ ⇌ H+ + (R)-S-Lactoylglutathione + NADH  (cytosol)
   Genes: WP_028499449.1

8. Oxaloacetate decarboxylase (OAADC), EC 4.1.1.3
   H+ + Oxaloacetate → CO2 + Pyruvate  (cytosol)
   Genes: WP_084299919.1

9. Pyruvate formate lyase (PFL), EC 2.3.1.54
   CoA + Pyruvate → Acetyl-CoA + Formate  (cytosol)
   Genes: WP_036386454.1 or (WP_036386454.1 and WP_051528977.1)

10. Pyruvate synthase (POR5)
   CoA + 2 Flavodoxin semi oxidized + Pyruvate → Acetyl-CoA + CO2 + 2 Flavodoxin reduced + H+  (cytosol)
   Genes: WP_028499025.1

11. Pyruvate decarboxylase (PYRDC), EC 4.1.1.1
   H+ + Pyruvate → Acetaldehyde + CO2  (cytosol)
   Genes: WP_028500065.1